# Amino acid metabolism > biosynthesis > aspartate family > aspartate-derived amino acids > methionine

Organism: Allium sativum
Source: MapMan bin assignment (PLAZA 5.0)

Amino acid metabolism > biosynthesis > aspartate family > aspartate-derived amino acids > methionine > transsulfuration pathway (4):
Asa4G03250, Asa2G01275, Asa2G06117, Asa7G00716

Amino acid metabolism > biosynthesis > aspartate family > aspartate-derived amino acids > methionine > L-homocysteine S-methyltransferase activities (8):
Asa1G01333, Asa3G03689, Asa3G03690, Asa4G05992, Asa8G02932, Asa4G05990, Asa4G05991, Asa1G01332

Amino acid metabolism > biosynthesis > aspartate family > aspartate-derived amino acids > methionine > S-methylmethionine cycle (19):
Asa0G01153 Asa0G01548 Asa1G01225 Asa1G01254 Asa1G02517 Asa1G03769 Asa1G04058 Asa1G04063 Asa2G03555 Asa4G03534 Asa4G04055 Asa4G04057 Asa5G00137 Asa5G02371 Asa6G00072 Asa6G01558 Asa7G01186 Asa7G03631 Asa7G04626

Amino acid metabolism > biosynthesis > aspartate family > aspartate-derived amino acids > methionine > salvage pathway (9):
Asa0G01958, Asa1G03483, Asa5G01069, Asa5G02878, Asa5G02919, Asa5G04971, Asa6G02997, Asa6G06430, Asa8G01295

Identifier: 4.1.2.2.6
Parent bin: Amino acid metabolism > biosynthesis > aspartate family > aspartate-derived amino acids
Child terms with annotated genes: Amino acid metabolism > biosynthesis > aspartate family > aspartate-derived amino acids > methionine > transsulfuration pathway (4); Amino acid metabolism > biosynthesis > aspartate family > aspartate-derived amino acids > methionine > L-homocysteine S-methyltransferase activities (8); Amino acid metabolism > biosynthesis > aspartate family > aspartate-derived amino acids > methionine > S-methylmethionine cycle (19); Amino acid metabolism > biosynthesis > aspartate family > aspartate-derived amino acids > methionine > salvage pathway (9)
